Tetrahydrobiopterin biosynthesis in Lophotis ruficrista

Class: Cofactor biosynthesis. Proteins placed by automatic annotation (unreviewed entries).

Other members. Genes: Pts (LOPRUF_R08098, A0A7K8K0D2)
